Organism: Miscanthus sinensis
Source: MapMan bin assignment (PLAZA 5.0)

Cytosolic pyrophosphatase (9):
Misin01G229600, Misin02G221300, Misin05G324900, Misin06G324900, Misin07G459900, Misin08G255500, Misin16G004000, Misin17G019000, Misin17G155800

Plastidial pyrophosphatase (2):
Misin07G500000, Misin08G297000

Proton-translocating pyrophosphatase (12):
Misin05G148900, Misin06G137500, Misin07G066000, Misin07G529400, Misin08G065100, Misin08G314100, Misin16G060100, Misin17G065800, Misin18G076600, Misin18G206100, Misin19G063800, Misin19G206300

MapMan bin: Multi-process regulation > pyrophosphate homeostasis
Identifier: 27.6
Parent bin: Multi-process regulation
Child terms with annotated genes: Multi-process regulation > pyrophosphate homeostasis > cytosolic pyrophosphatase (9); Multi-process regulation > pyrophosphate homeostasis > plastidial pyrophosphatase (2); Multi-process regulation > pyrophosphate homeostasis > proton-translocating pyrophosphatase (VHP1) (12)
